Organism: Vireo altiloquus. Proteins placed by automatic annotation (unreviewed entries).

Sub-pathway: L-glutamate from L-proline
Step 2 of 2: L-glutamate gamma-semialdehyde dehydrogenase (EC 1.2.1.88). Genes: Aldh4a1 (VIRALT_R07385, A0A7K5LF24)
  L-glutamate 5-semialdehyde + NAD(+) + H2O = L-glutamate + NADH + 2 H(+) [RHEA:30235]

Pathway: L-proline degradation into L-glutamate (amino-acid degradation) in Vireo altiloquus.
